Pathway: Caprolactam degradation - Sphingomonas alpina
KEGG pathway spap00930
Organism: Sphingomonas alpina (Prokaryotes > Bacteria > Alphaproteobacteria > Sphingomonas)
Derived from the reference map by orthology, which does not show that the pathway is active here.
Class: Metabolism > Xenobiotics biodegradation and metabolism

Reactions:
- epsilon-Caprolactone => 6-Hydroxyhexanoic acid. epsilon-Caprolactone + H2O <=> 6-Hydroxyhexanoic acid (R03751, EC 3.1.1.17). Catalysed by gluconolactonase: H3Z74_03605.
- Adipyl-CoA => 5-Carboxy-2-pentenoyl-CoA. Adipyl-CoA + FAD <=> 5-Carboxy-2-pentenoyl-CoA + FADH2 (R06943, EC 1.3.99.-). Catalysed by acyl-CoA dehydrogenase: H3Z74_01795, H3Z74_06270.
- 5-Carboxy-2-pentenoyl-CoA => (3S)-3-Hydroxyadipyl-CoA. 5-Carboxy-2-pentenoyl-CoA + H2O <=> (3S)-3-Hydroxyadipyl-CoA (R06942, EC 4.2.1.17). Catalysed by enoyl-CoA hydratase: H3Z74_13695.
- Cyclohexyl isocyanide => N-Cyclohexylformamide. N-Cyclohexylformamide <=> Cyclohexyl isocyanide + H2O (R05771, EC 4.2.1.103). Catalysed by cyclohexyl-isocyanide hydratase: H3Z74_22925.

Compounds on the reference map, across all species:
Cyclohexanone; Cyclohexylamine; Cyclohexanol; 2-Hydroxycyclohexan-1-one; N-(6-Aminohexanoyl)-6-aminohexanoate; epsilon-Caprolactone; 3-Oxoadipyl-CoA; 6-Aminohexanoate; Cyclohexylsulfamate; 6-Hydroxyhexan-6-olide; trans-1,2-Cyclohexanediol; 1,8-Diazacyclotetradecane-2,9-dione; Adipate semialdehyde; 6-Hydroxyhexanoic acid; Adipate; Cyclohexane-1,2-dione; epsilon-Caprolactam; Cyclohexane; N-Cyclohexylformamide; Cyclohexyl isocyanide; cis-1,2-Cyclohexanediol; Adipyl-CoA; 5-Carboxy-2-pentenoyl-CoA; (3S)-3-Hydroxyadipyl-CoA; [N-(6-Aminohexanoyl)]n; 6-Aminohexanoate cyclic oligomer

Related pathways:
- Benzoate degradation
